# Nucleotide metabolism > pyrimidines > catabolism

Organism: Magnolia biondii
Source: MapMan bin assignment (PLAZA 5.0)

Nucleotide metabolism > pyrimidines > catabolism > 5'-nucleotidase (3):
MBI05_g36782_MAGBIO MBI08_g05402_MAGBIO MBI15_g31580_MAGBIO

Nucleotide metabolism > pyrimidines > catabolism > dihydropyrimidine dehydrogenase (PYD1) (1):
- MBI19_g09384_MAGBIO

Nucleotide metabolism > pyrimidines > catabolism > beta-ureidopropionase (PYD3) (1):
MBI16_g27581_MAGBIO

Nucleotide metabolism > pyrimidines > catabolism > alanine aminotransferase (PYD4) (2):
- MBI15_g10513_MAGBIO
- MBI02_g13007_MAGBIO

Nucleotide metabolism > pyrimidines > catabolism > pseudouridine catabolic pathway (2):
- MBI15_g27827_MAGBIO
- MBI16_g17455_MAGBIO

Identifier: 6.2.4
Parent bin: Nucleotide metabolism > pyrimidines
Child terms with annotated genes: Nucleotide metabolism > pyrimidines > catabolism > 5'-nucleotidase (3); Nucleotide metabolism > pyrimidines > catabolism > dihydropyrimidine dehydrogenase (PYD1) (1); Nucleotide metabolism > pyrimidines > catabolism > beta-ureidopropionase (PYD3) (1); Nucleotide metabolism > pyrimidines > catabolism > alanine aminotransferase (PYD4) (2); Nucleotide metabolism > pyrimidines > catabolism > pseudouridine catabolic pathway (2)
